Organism: Gallus gallus

Inferred computationally, by protein orthology, from the curated human pathway; names of forms and residue numbers follow that pathway's proteins.

Steps in order:

(1) XPC binds RAD23 and CETN2
Equation: CETN2 + XPC + RAD23 => XPC:RAD23:CETN2
Location: nucleoplasm
Where:
  RAD23 = any of RAD23B, RAD23A
  XPC:RAD23:CETN2 = complex of CETN2, XPC, RAD23
Evidence (PubMed): 12815074, 8168482, 15964821, 11279143
Leads to: step 2

(2) XPC:RAD23:CETN2 and UV-DDB bind distorted dsDNA site
Equation: UV-DDB:COP9 Signalosome + XPC:RAD23:CETN2 + Distorted dsDNA => XPC:RAD23:CETN2:Distorted dsDNA:UV-DDB + COP9 signalosome
Location: nucleoplasm
Positive regulators: INO80 complex
Where:
  UV-DDB:COP9 Signalosome = complex of UV-DDB, COP9 signalosome
  UV-DDB = complex of RBX1, DDB1:DDB2, CUL4
  DDB1:DDB2 = complex of DDB2, DDB1
  CUL4 = any of CUL4A, CUL4B
  COP9 signalosome = complex of GPS1, Ghost homologue of COPS6, COPS8, COPS3, COPS5(2-334), COPS4, COPS7, COPS2
  COPS7 = any of COPS7A (RCJMB04_19l10), COPS7B
  XPC:RAD23:CETN2:Distorted dsDNA:UV-DDB = complex of UV-DDB, XPC:RAD23:CETN2, Distorted dsDNA
  INO80 complex = complex of INO80C, NFRKB, INO80D, RUVBL1, YY2, Ghost homologue of INO80E, Ghost homologue of TFPT, ACTR8, ACTL6A, ACTB (ACTG1L), MCRS1, INO80, INO80B, ACTR5
Evidence (PubMed): 16223728, 12732143, 15882621, 17882165, 20855601, 12944386, 19109893, 10391953, 14742321, 21135142, 19609301, 15811629, 21388382
Leads to: step 3

(3) UV-DDB ubiquitinates XPC
Equation: Ubiquitin + XPC:RAD23:CETN2:Distorted dsDNA:UV-DDB => Ub:XPC:RAD23:CETN2:Distorted dsDNA:UV-DDB
Location: nucleoplasm
Catalysed by: XPC:RAD23:CETN2:Distorted dsDNA:UV-DDB, ubiquitin protein ligase activity (active unit: UV-DDB) (EC 2.3.2.-)
Where:
  Ubiquitin = any of UBA52(1-76), ubiquitin (RPS27A), RPS27A(1-76)
  Ub:XPC:RAD23:CETN2:Distorted dsDNA:UV-DDB = complex of UV-DDB, Ub:XPC:RAD23:CETN2, Distorted dsDNA
  Ub:XPC:RAD23:CETN2 = complex of CETN2, Ub:XPC, RAD23
  Ub:XPC = complex of Ubiquitin, Ub-XPC
  Ub-XPC: with ubiquitinylated lysine
Evidence (PubMed): 15882621, 22118460, 16473935, 16678110
Leads to: step 4

(4) PARP1 or PARP2 binds DDB2 at GG-NER site
Equation: PARP1,PARP2 dimers + Ub:XPC:RAD23:CETN2:Distorted dsDNA:UV-DDB => Ub:XPC:RAD23:CETN2:Distorted dsDNA:UV-DDB:PARP1,PARP2
Location: nucleoplasm
Where:
  PARP1,PARP2 dimers = complex of 2 PARP1
  Ub:XPC:RAD23:CETN2:Distorted dsDNA:UV-DDB:PARP1,PARP2 = complex of PARP1,PARP2 dimers, Ub:XPC:RAD23:CETN2:Distorted dsDNA:UV-DDB
Evidence (PubMed): 23045548, 23319653
Leads to: step 5

(5) PARP1 or PARP2 PARylates DDB2 and autoPARylates
Equation: Ub:XPC:RAD23:CETN2:Distorted dsDNA:UV-DDB:PARP1,PARP2 + NAD => NAM + Ub:XPC:RAD23:CETN2:Distorted dsDNA:PAR-UV-DDB:PAR-PARP1,PAR-PARP2
Location: nucleoplasm
Where:
  NAM = nicotinamide
  Ub:XPC:RAD23:CETN2:Distorted dsDNA:PAR-UV-DDB:PAR-PARP1,PAR-PARP2 = complex of PAR-PARP1,PAR-PARP2 dimers, Ub:XPC:RAD23:CETN2:Distorted dsDNA:PAR-UV-DDB
  PAR-PARP1,PAR-PARP2 dimers = complex of 2 PAR-PARP1
  PAR-PARP1: with L-glutamyl-5-poly(ADP-ribose)
  Ub:XPC:RAD23:CETN2:Distorted dsDNA:PAR-UV-DDB = complex of PAR-UV-DDB, Ub:XPC:RAD23:CETN2, Distorted dsDNA
  PAR-UV-DDB = complex of DDB1:PAR-DDB2, RBX1, CUL4
  DDB1:PAR-DDB2 = complex of DDB1, PAR-DDB2
  PAR-DDB2: with L-glutamyl-5-poly(ADP-ribose)
Evidence (PubMed): 23045548, 23319653
Leads on, in another pathway, to: TFIIH binds GG-NER site to form a verification complex

Genes (32): ACTG1L, ACTL6A, ACTR5, ACTR8, CETN2, COPS2, COPS3, COPS4, COPS5, COPS7B, COPS8, CUL4A, CUL4B, DDB1, DDB2, GPS1, INO80, INO80B, INO80C, INO80D, MCRS1, NFRKB, PARP1, RAD23A, RAD23B, RBX1, RCJMB04_19l10, RPS27A, RUVBL1, UBA52, XPC, YY2

These steps make up the pathway: DNA Damage Recognition in GG-NER
Reactome R-GGA-5696394; GO: nucleotide-excision repair, DNA damage recognition (GO:0000715)

Part of: Global Genome Nucleotide Excision Repair (GG-NER)

Evidence (PubMed): 14742321, 19609301, 15811629, 12944386, 21388382